Organism: Erigeron canadensis
Source: MapMan bin assignment (PLAZA 5.0)

Genes assigned to this bin (1):
- ECA238G0369

MapMan bin: RNA processing > RNA 5'-end capping > CBP80-CBP20 mRNA Cap-Binding complex (CBC) > component CBP20
Identifier: 16.1.3.2
Parent bin: RNA processing > RNA 5'-end capping > CBP80-CBP20 mRNA Cap-Binding complex (CBC)
